Organism: Beta vulgaris subsp. vulgaris
Source: MapMan bin assignment (MapMan store resource 534)

Genes assigned to this bin (2):
- bv7_169890_tyry
- bv_001380_sstk

MapMan bin: Protein homeostasis > ubiquitin-proteasome system > ubiquitin-fold protein conjugation > Cullin-based ubiquitylation complexes > SKP1-CUL1-FBX (SCF) E3 ubiquitin ligase complexes > UBQ-E2-recruiting component RBX1
Identifier: 19.2.2.8.1.3
Parent bin: Protein homeostasis > ubiquitin-proteasome system > ubiquitin-fold protein conjugation > Cullin-based ubiquitylation complexes > SKP1-CUL1-FBX (SCF) E3 ubiquitin ligase complexes
